Glycine biosynthesis in Actinoplanes teichomyceticus

Class: Amino-acid biosynthesis. Proteins placed by automatic annotation (unreviewed entries).

Sub-pathway: glycine from L-serine
Step 1 of 1: glycine hydroxymethyltransferase (EC 2.1.2.1). Genes: glyA (FHX34_104360, A0A561VR24), glyA (FHX34_101522, A0A561WNZ4)
  (6R)-5,10-methylene-5,6,7,8-tetrahydrofolate + glycine + H2O = (6S)-5,6,7,8-tetrahydrofolate + L-serine [RHEA:15481]
